# Nucleotide metabolism > purines > GMP biosynthesis > AMP deaminase activities > membrane-associated AMP deaminase (FAC1)

Organism: Triticum dicoccoides
Source: MapMan bin assignment (PLAZA 5.0)

Genes assigned to this bin (4):
- LOC119340187 (probable AMP deaminase)
- LOC119362227 (probable AMP deaminase)
- TRIDC2AG009610
- TRIDC1AG033830

Identifier: 6.1.2.1.1
Parent bin: Nucleotide metabolism > purines > GMP biosynthesis > AMP deaminase activities
